Pathway: Xylene degradation - Methylobacterium fujisawaense
KEGG pathway mfuj00622
Organism: Methylobacterium fujisawaense (Prokaryotes > Bacteria > Alphaproteobacteria > Methylobacterium)
Genes are placed on KEGG's reference pathway by orthology. The organism may not use every step.
Only part of this genome's gene assignments is listed here.
Class: Metabolism > Xenobiotics biodegradation and metabolism

Reactions
* 2-Hydroxy-2,4-pentadienoate => 4-Hydroxy-2-oxopentanoate. 2-Hydroxy-2,4-pentadienoate + H2O <=> 4-Hydroxy-2-oxopentanoate (R02601, EC 4.2.1.80). Catalysed by 2-oxopent-4-enoate/cis-2-oxohex-4-enoate hydratase: ABC766_18390.
* 2-Hydroxy-cis-hex-2,4-dienoate => 4-Hydroxy-2-oxohexanoic acid. 2-Hydroxy-cis-hex-2,4-dienoate + H2O <=> 4-Hydroxy-2-oxohexanoic acid (R05864, EC 4.2.1.132). Catalysed by 2-oxopent-4-enoate/cis-2-oxohex-4-enoate hydratase: ABC766_18390.
